EMBL GEMs Methylobrevis pamukkalensis PK2: Glycine and Serine Metabolism
Organism: Methylobrevis pamukkalensis PK2
10 reactions and 15 genes.
The model file names no subsystems; reactions are grouped by the subsystem or pathway that their identifiers have in BiGG, VMH, KEGG or MetaCyc, so a group may be only a fragment of its pathway.

1. D-serine dehydrogenase (DSERDHr)
   NADP+ + D-Serine <=> 2-Aminomalonate semialdehyde + H+ + NADPH  (cytosol)
   Genes: WP_083255567.1

2. L-serine dehydrogenase (LSERDHr), EC 1.1.1.276
   NADP+ + L-Serine <=> 2-Aminomalonate semialdehyde + H+ + NADPH  (cytosol)
   Genes: WP_069307409.1 or WP_083255567.1

3. Glycerate kinase (GLYCK2), EC 2.7.1.31
   ATP + (R)-Glycerate => D-Glycerate 2-phosphate + ADP + H+  (cytosol)
   Genes: WP_083255692.1

4. Phosphoglycerate dehydrogenase (PGCD), EC 1.1.1.95
   3-Phospho-D-glycerate + NAD+ => 3-Phosphohydroxypyruvate + H+ + NADH  (cytosol)
   Genes: WP_069308288.1

5. Phosphoserine transaminase (PSERT), EC 2.6.1.52
   3-Phosphohydroxypyruvate + L-Glutamate => 2-Oxoglutarate + O-Phospho-L-serine  (cytosol)
   Genes: WP_069308324.1

6. Phosphoserine phosphatase (L-serine) (PSP_L), EC 3.1.3.3
   H2O + O-Phospho-L-serine => Phosphate + L-Serine  (cytosol)
   Genes: WP_069306704.1

7. Glycine hydroxymethyltransferase, reversible (GHMT2r), EC 2.1.2.1
   L-Serine + 5,6,7,8-Tetrahydrofolate <=> Glycine + H2O + 5,10-Methylenetetrahydrofolate  (cytosol)
   Genes: WP_069308122.1

8. Glycine C-acetyltransferase (GLYAT), EC 2.3.1.37
   Acetyl-CoA + Glycine <=> L-2-Amino-3-oxobutanoate + CoA  (cytosol)
   Genes: WP_069307410.1

9. L-serine deaminase (SERD_L), EC 4.3.1.19
   L-Serine => Ammonium + Pyruvate  (cytosol)
   Genes: WP_069305463.1 or WP_069305531.1 or WP_069306918.1

10. Sarcosine oxidase (SARCOX), EC 1.5.3.1
   H2O + O2 + Sarcosine => Formaldehyde + Glycine + Hydrogen peroxide  (cytosol)
   Genes: WP_069305741.1 and WP_069307671.1 and WP_069307672.1 and WP_069307790.1